Organism: Treponema rectale. Proteins placed by automatic annotation (unreviewed entries).

Sub-pathway: formate from pyruvate
Step 1 of 1: formate C-acetyltransferase (EC 2.3.1.54). Genes: HNP77_000035 (A0A840SE18)
  formate + acetyl-CoA = pyruvate + CoA [RHEA:11844]

Pathway: pyruvate fermentation (fermentation) in Treponema rectale.
